MapMan bin: Nucleotide metabolism > purines > ribonucleotide (RN) anabolism > glycinamide RN synthetase (GARS)
Species: Spirodela polyrhiza
Database: MapMan bin assignment (PLAZA 5.0)
Identifier: 6.1.1.2
Parent bin: Nucleotide metabolism > purines > ribonucleotide (RN) anabolism

Genes assigned to this bin (1):
- Spipo4G0073700
